Membrane bioenergetics in Mycobacterium neoaurum VKM Ac 1815D
Subsystem of EMBL GEMs Mycobacterium neoaurum VKM Ac 1815D, a genome-scale metabolic model of Mycobacterium neoaurum VKM Ac 1815D. It holds 3 reactions and 1 gene.
The model file names no subsystems; reactions are grouped by the subsystem or pathway that their identifiers have in BiGG, VMH, KEGG or MetaCyc, so a group may be only a fragment of its pathway.

reaction | equation | compartment | EC | gene rule | PMID
FMN reductase  NADPH dependent | FMN + H+ + NADPH → NADP+ + Flavin mononucleotide reduced | cytosol | - | - | -
Menauinol oxidase  72 protons | 4 H+ [cytosol] + 0.5 O2 [cytosol] + Menaquinol 7 [cytosol] → H2O [cytosol] + 4 H+ [extracellular space] + Menaquinone 7 [cytosol] | several | - | - | -
NADH dehydrogenase  Menaquinone 7  no proton | H+ + NADH + Menaquinone 7 → NAD+ + Menaquinol 7 | cytosol | - | MyAD_RS21755 | -